Acetyl-CoA biosynthesis in Ligilactobacillus saerimneri 30a

Class: Metabolic intermediate biosynthesis. Proteins placed by automatic annotation (unreviewed entries).

Sub-pathway: acetyl-CoA from acetate
Step 1 of 2: acetate kinase (EC 2.7.2.1). Genes: ackA (D271_07145, M5J5W6)
  acetate + ATP = acetyl phosphate + ADP [RHEA:11352]
